PHAs Metabolism in Maricaulis maris MCS10
Subsystem of EMBL GEMs Maricaulis maris MCS10, a genome-scale metabolic model of Maricaulis maris MCS10. It holds 14 reactions and 2 genes.
The model file names no subsystems; reactions are grouped by the subsystem or pathway that their identifiers have in BiGG, VMH, KEGG or MetaCyc, so a group may be only a fragment of its pathway.

reaction | equation | compartment | EC | gene rule | PMID
DPHAPC100 | CoA + C10:0-Medium-chain length Polyhydroxyalkanoate. → (R)-Hydroxydecanoyl-CoA + Medium-chain length Polyhydroxyalkanoate growing. | cytosol | - | WP_011644464.1 | -
PHAPC100 | (R)-Hydroxydecanoyl-CoA + Medium-chain length Polyhydroxyalkanoate growing. → CoA + C10:0-Medium-chain length Polyhydroxyalkanoate. | cytosol | - | WP_011643448.1 | -
PHAPC120 | (R)-3-Hydroxydodecanoyl-CoA + Medium-chain length Polyhydroxyalkanoate growing. → CoA + C12:0-Medium-chain length Polyhydroxyalkanoate. | cytosol | - | WP_011643448.1 | -
DPHAPC120 | CoA + C12:0-Medium-chain length Polyhydroxyalkanoate. → (R)-3-Hydroxydodecanoyl-CoA + Medium-chain length Polyhydroxyalkanoate growing. | cytosol | - | WP_011644464.1 | -
PHAPC121 | (R)-Hydroxydodecanoyl-5-en-CoA + Medium-chain length Polyhydroxyalkanoate growing. → CoA + C12:1-Medium-chain length Polyhydroxyalkanoate. | cytosol | - | WP_011643448.1 | -
DPHAPC121 | CoA + C12:1-Medium-chain length Polyhydroxyalkanoate. → (R)-Hydroxydodecanoyl-5-en-CoA + Medium-chain length Polyhydroxyalkanoate growing. | cytosol | - | WP_011644464.1 | -
PHAPC140 | (R)-3-hydroxytetradecanoyl-coa + Medium-chain length Polyhydroxyalkanoate growing. → CoA + C14:0-Medium-chain length Polyhydroxyalkanoate. | cytosol | - | WP_011643448.1 | -
DPHAPC140 | CoA + C14:0-Medium-chain length Polyhydroxyalkanoate. → (R)-3-hydroxytetradecanoyl-coa + Medium-chain length Polyhydroxyalkanoate growing. | cytosol | - | WP_011644464.1 | -
PHAPC141 | (R)-3-hydroxy-cis-myristol-7-eoyl-CoA + Medium-chain length Polyhydroxyalkanoate growing. → CoA + C14:1-Medium-chain length Polyhydroxyalkanoate. | cytosol | - | WP_011643448.1 | -
DPHAPC141 | CoA + C14:1-Medium-chain length Polyhydroxyalkanoate. → (R)-3-hydroxy-cis-myristol-7-eoyl-CoA + Medium-chain length Polyhydroxyalkanoate growing. | cytosol | - | WP_011644464.1 | -
PHAPC60 | (R)-Hydroxyhexanoyl-CoA + Medium-chain length Polyhydroxyalkanoate growing. → CoA + C6:0-Medium-chain length Polyhydroxyalkanoate | cytosol | - | WP_011643448.1 | -
DPHAPC60 | CoA + C6:0-Medium-chain length Polyhydroxyalkanoate → (R)-Hydroxyhexanoyl-CoA + Medium-chain length Polyhydroxyalkanoate growing. | cytosol | - | WP_011644464.1 | -
PHAPC80 | (R)-Hydroxyoctanoyl-CoA + Medium-chain length Polyhydroxyalkanoate growing. → CoA + C8:0-Medium-chain length Polyhydroxyalkanoate. | cytosol | - | WP_011643448.1 | -
DPHAPC80 | CoA + C8:0-Medium-chain length Polyhydroxyalkanoate. → (R)-Hydroxyoctanoyl-CoA + Medium-chain length Polyhydroxyalkanoate growing. | cytosol | - | WP_011644464.1 | -